# Enzyme classification > EC_6 ligases > EC_6.4 ligase forming carbon-carbon bond

Organism: Beta vulgaris subsp. vulgaris
Source: MapMan bin assignment (MapMan store resource 534)

Genes assigned to this bin (3):
- bv4_071910_aamo
- bv_007390_yccy
- bv_019480_cqhi

Identifier: 50.6.4
Parent bin: Enzyme classification > EC_6 ligases
